# Tyrosine metabolism - Vulcanimicrobium alpinum
KEGG pathway vab00350
Organism: Vulcanimicrobium alpinum (Prokaryotes > Bacteria > Vulcanimicrobiota > Vulcanimicrobium)
Genes are placed on KEGG's reference pathway by orthology. The organism may not use every step.
Class: Metabolism > Amino acid metabolism

Tyrosine degradation, tyrosine => homogentisate (module M00044, partly present)
1. L-Tyrosine <=> 3-(4-Hydroxyphenyl)pyruvate. L-Tyrosine + 2-Oxoglutarate <=> 3-(4-Hydroxyphenyl)pyruvate + L-Glutamate (R00734, EC 2.6.1.1, 2.6.1.9). Catalysed by aspartate aminotransferase: patA (WPS_13990); histidinol-phosphate aminotransferase: hisC (WPS_05390), WPS_23770.
2. 3-(4-Hydroxyphenyl)pyruvate => Homogentisate. 3-(4-Hydroxyphenyl)pyruvate + Oxygen <=> Homogentisate + CO2 (R02521, EC 1.13.11.27). Catalysed by 4-hydroxyphenylpyruvate dioxygenase: hppD (WPS_25300).
3. Homogentisate => 4-Maleylacetoacetate. Homogentisate + Oxygen <=> 4-Maleylacetoacetate (R02519, EC 1.13.11.5). Catalysed by homogentisate 1,2-dioxygenase: WPS_25290.
4. 4-Maleylacetoacetate => 4-Fumarylacetoacetate. Reaction R03181. No gene is listed for this step.
5. 4-Fumarylacetoacetate => Acetoacetate + Fumarate. Acetoacetate + Fumarate <=> 4-Fumarylacetoacetate + H2O (R01364, EC 3.7.1.2). Catalysed by fumarylacetoacetase: WPS_14630.

Further reactions
- 2-Hydroxy-5-carboxymethylmuconate semialdehyde <=> 5-Carboxymethyl-2-hydroxymuconate. 2-Hydroxy-5-carboxymethylmuconate semialdehyde + NAD+ + H2O <=> 5-Carboxymethyl-2-hydroxymuconate + NADH + H+ (R04418, EC 1.1.1.312). Catalysed by 2-hydroxy-4-carboxymuconate semialdehyde hemiacetal dehydrogenase: WPS_31680.
- 3,4-Dihydroxy-L-phenylalanine => Dopamine. 3,4-Dihydroxy-L-phenylalanine <=> Dopamine + CO2 (R02080, EC 4.1.1.28). Catalysed by aromatic-L-amino-acid/L-tryptophan decarboxylase: WPS_24070.
- L-Tyrosine => Tyramine. L-Tyrosine <=> Tyramine + CO2 (R00736, EC 4.1.1.28). Catalysed by aromatic-L-amino-acid/L-tryptophan decarboxylase: WPS_24070.
- 2,5-Dihydroxybenzoate => Maleylpyruvate. 2,5-Dihydroxybenzoate + Oxygen <=> Maleylpyruvate (R02656, EC 1.13.11.4). Catalysed by gentisate 1,2-dioxygenase: WPS_32850.
- 3-Fumarylpyruvate => Pyruvate + Fumarate. 3-Fumarylpyruvate + H2O <=> Fumarate + Pyruvate (R01085, EC 3.7.1.5). Catalysed by acylpyruvate hydrolase: WPS_19380.
- 2-Hydroxy-5-carboxymethylmuconate semialdehyde <=> 5-Carboxymethyl-2-hydroxymuconate. 2-Hydroxy-5-carboxymethylmuconate semialdehyde + NADP+ + H2O <=> 5-Carboxymethyl-2-hydroxymuconate + NADPH + H+ (R04419, EC 1.1.1.312). Catalysed by 2-hydroxy-4-carboxymuconate semialdehyde hemiacetal dehydrogenase: WPS_31680.
- 2,4-Dihydroxyhept-2-enedioate => Succinate semialdehyde. Succinate semialdehyde + Pyruvate <=> 2,4-Dihydroxyhept-2-enedioate (R01647, EC 4.1.2.52). Catalysed by 4-hydroxy-2-oxoheptanedioate aldolase: hpcH (WPS_04930).
- Succinate semialdehyde => Succinate. Succinate semialdehyde + NAD+ + H2O <=> Succinate + NADH + H+ (R00713, EC 1.2.1.16). Catalysed by succinate-semialdehyde dehydrogenase / glutarate-semialdehyde dehydrogenase: WPS_05560, gabD (WPS_33280).
- Succinate semialdehyde => Succinate. Succinate semialdehyde + NADP+ + H2O <=> Succinate + NADPH + H+ (R00714, EC 1.2.1.16, 1.2.1.79). Catalysed by succinate-semialdehyde dehydrogenase / glutarate-semialdehyde dehydrogenase: WPS_05560, gabD.
- 3,4-Dihydroxyphenylethyleneglycol <=> 3,4-Dihydroxymandelaldehyde. 3,4-Dihydroxyphenylethyleneglycol + NAD+ <=> 3,4-Dihydroxymandelaldehyde + NADH + H+ (R04880, EC 1.1.1.1). Catalysed by alcohol dehydrogenase, propanol-preferring: WPS_27650.
